beta-Lactam resistance - Lactobacillus kullabergensis
KEGG pathway lkl01501
Organism: Lactobacillus kullabergensis (Prokaryotes > Bacteria > Bacilli > Lactobacillus)
Projected from a reference pathway through KEGG orthologs, so not all of it need apply to this organism.
Only part of this genome's gene assignments is listed here.
Class: Human Diseases > Drug resistance: antimicrobial

## Interactions and regulation (reference wiring, genes placed by orthology)
  DKL58_01670 [penP] inhibits beta-Lactam antibiotics.
  beta-Lactam antibiotics inhibits DKL58_04730 [mrcA], DKL58_06255 [pbp2A] and DKL58_02735 [abcA].

## Genes
  DKL58_03850: beta-hexosaminidase [K01207; EC 3.2.1.52]
  DKL58_07295: beta-hexosaminidase [K01207; EC 3.2.1.52]
  DKL58_04730: penicillin-binding protein [K05366; EC 2.4.99.28, 3.4.16.4]
  DKL58_06255: carboxypeptidase [K12555; EC 2.4.99.28, 3.4.16.4]
  DKL58_01670: serine hydrolase [K17836; EC 3.5.2.6]
  DKL58_02735: multidrug ABC transporter permease [K18104; EC 7.6.2.2]
